Pathway: D-Amino acid metabolism - Pseudodesulfovibrio piezophilus
KEGG pathway dpi00470
Organism: Pseudodesulfovibrio piezophilus (Prokaryotes > Bacteria > Thermodesulfobacteriota > Pseudodesulfovibrio)
Genes are placed on KEGG's reference pathway by orthology. The organism may not use every step.
Class: Metabolism > Metabolism of other amino acids

Reactions
L-Alanine <=> D-Alanine (R00401, EC 5.1.1.1). Catalysed by alanine racemase: alr (BN4_11646).
D-Alanine => D-Alanyl-D-alanine. ATP + 2 D-Alanine <=> ADP + Orthophosphate + D-Alanyl-D-alanine (R01150, EC 6.3.2.4). Catalysed by D-alanine-D-alanine ligase: ddl (BN4_20442).
D-Glutamine => D-Glutamate. D-Glutamine + H2O <=> D-Glutamate + Ammonia (R01579, EC 3.5.1.2). Catalysed by phosphoribosylformylglycinamidine synthase subunit PurQ / glutaminase: purQ (BN4_10556).
D-Glutamate => UDP-N-acetylmuramoyl-L-alanyl-D-glutamate. ATP + UDP-N-acetylmuramoyl-L-alanine + D-Glutamate <=> ADP + Orthophosphate + UDP-N-acetylmuramoyl-L-alanyl-D-glutamate (R02783, EC 6.3.2.9). Catalysed by UDP-N-acetylmuramoylalanine--D-glutamate ligase: murD (BN4_11598).
L-Glutamate <=> D-Glutamate (R00260, EC 5.1.1.3). Catalysed by glutamate racemase: murI (BN4_12303).
LL-2,6-Diaminoheptanedioate <=> meso-2,6-Diaminoheptanedioate (R02735, EC 5.1.1.7). Catalysed by diaminopimelate epimerase: dapF (BN4_11994).
meso-2,6-Diaminoheptanedioate => L-Lysine. meso-2,6-Diaminoheptanedioate <=> L-Lysine + CO2 (R00451, EC 4.1.1.20). Catalysed by diaminopimelate decarboxylase: lysA (BN4_10710).
